Pyridoxal 5'-phosphate salvage pathway

Organism: Quercus lobata
Source: Plant Reactome R-QLO-1119534; GO: pyridoxal 5'-phosphate salvage (GO:0009443)

Inferred computationally, by protein orthology, from the curated rice pathway; names of forms and residue numbers follow that pathway's proteins.

Parent pathway: Cofactor biosyntheses

Steps, following the curated links (steps without a link are placed after those that make their inputs):

(1) ATP+pyridoxamine->ADP+pyridoxamine 5'-phosphate
Equation: ATP + PXA => PXAP + ADP
Compartment: cytosol
Catalysed by: QL11p004195, pyridoxal kinase activity (EC 2.7.1.35)
Where:
  PXA = pyridoxamine
  PXAP = pyridoxamine 5'-phosphate
Leads to: step 2

(2) Pyridoxamine-phosphate oxidase
Equation: PXAP + H2O + O2 => H2O2 + NH3 + PXLP
Compartment: cytosol
Catalysed by: pyridoxal 5'-phosphate synthase, pyridoxamine phosphate oxidase activity (EC 1.4.3.5)
Where:
  PXLP = pyridoxal 5'-phosphate(2-)
  pyridoxal 5'-phosphate synthase = any of LOC115954549, QL05p083882, QL09p016947

(3) pyridoxal 5'-phosphate synthase
Equation: PDXP + O2 => H2O2 + PXLP
Compartment: cytosol
Catalysed by: pyridoxal 5'-phosphate synthase, pyridoxamine phosphate oxidase activity (EC 1.4.3.5)
Where:
  PDXP = pyridoxine 5'-phosphate

(4) Pyridoxal kinase
Equation: ATP + PXL => ADP + PXLP
Compartment: cytosol
Catalysed by: QL11p004195, pyridoxal kinase activity (EC 2.7.1.35)
Where:
  PXL = pyridoxal

Participating genes (4): LOC115954549, QL05p083882, QL09p016947, QL11p004195